EMBL GEMs Sulfitobacter guttiformis KCTC 32187: Fatty acid activation
Organism: Sulfitobacter guttiformis KCTC 32187
3 reactions and 5 genes.
The model file names no subsystems; reactions are grouped by the subsystem or pathway that their identifiers have in BiGG, VMH, KEGG or MetaCyc, so a group may be only a fragment of its pathway.

1. Fatty acid  CoA ligase  hexadecanoate (FACOAL160), EC 6.2.1.3
   ATP + CoA + Hexadecanoate (n-C16:0) -> AMP + Palmitoyl-CoA (n-C16:0CoA) + Diphosphate  (cytosol)
   Genes: WP_025061371.1 or WP_025062688.1 or WP_025063995.1 or WP_084273617.1 or WP_084273694.1

2. Fatty acid  CoA ligase  hexadecenoate (FACOAL161)
   ATP + CoA + Hexadecenoate (n-C16:1) -> AMP + Hexadecenoyl-CoA (n-C16:1CoA) + Diphosphate  (cytosol)
   Genes: WP_025061371.1 or WP_025062688.1 or WP_025063995.1 or WP_084273617.1

3. Fatty acid  CoA ligase  octadecenoate (FACOAL181)
   ATP + CoA + Octadecenoate (n-C18:1) -> AMP + Octadecenoyl-CoA (n-C18:1CoA) + Diphosphate  (cytosol)
   Genes: WP_025061371.1 or WP_025062688.1 or WP_025063995.1 or WP_084273617.1